Organism: Panicum hallii
Source: MapMan bin assignment (PLAZA 5.0)

Subgroup 1 (1):
Pahal.7G335000

ABC1-type kinase (1):
Pahal.5G385500

Subgroup 3 (1):
Pahal.9G435700

MapMan bin: Coenzyme metabolism > prenylquinone biosynthesis > accessory protein activities
Identifier: 7.8.5
Parent bin: Coenzyme metabolism > prenylquinone biosynthesis
Child terms with annotated genes: Coenzyme metabolism > prenylquinone biosynthesis > accessory protein activities > accessory protein (COQ4) (1); Coenzyme metabolism > prenylquinone biosynthesis > accessory protein activities > ABC1-type kinase (COQ8) (1); Coenzyme metabolism > prenylquinone biosynthesis > accessory protein activities > accessory protein (COQ9) (1)
